Organism: Selaginella moellendorffii
Source: MapMan bin assignment (PLAZA 5.0)

Genes assigned to this bin (1):
- SMO118G0017

MapMan bin: DNA damage response > nucleotide excision repair (NER) > XPF-ERCC1 DNA repair endonuclease complex > endonuclease component XPF
Identifier: 14.6.4.1
Parent bin: DNA damage response > nucleotide excision repair (NER) > XPF-ERCC1 DNA repair endonuclease complex
